# Ciclev10021911m.g targets

Organism: Citrus clementina
Source: PlantRegMap
Method: promoter scan with the factor's binding motif, no further support

Genes with the motif in their promoter (624):
Ciclev10002080m.g, Ciclev10024210m.g, Ciclev10012484m.g, Ciclev10016259m.g, Ciclev10013978m.g, Ciclev10014393m.g, Ciclev10010289m.g, Ciclev10027949m.g, Ciclev10016299m.g, Ciclev10015520m.g, Ciclev10028057m.g, Ciclev10008661m.g, Ciclev10002241m.g, Ciclev10014671m.g, Ciclev10024816m.g, Ciclev10000732m.g, Ciclev10006925m.g, Ciclev10011739m.g, Ciclev10025309m.g, Ciclev10033390m.g, Ciclev10032213m.g, Ciclev10010551m.g, Ciclev10030601m.g, Ciclev10030712m.g, Ciclev10024671m.g,
Ciclev10028206m.g, Ciclev10025331m.g, Ciclev10004741m.g, Ciclev10023073m.g, Ciclev10014643m.g, Ciclev10025701m.g, Ciclev10019709m.g, Ciclev10016085m.g, Ciclev10024126m.g, Ciclev10033879m.g, Ciclev10027240m.g, Ciclev10018766m.g, Ciclev10017424m.g, Ciclev10018468m.g, Ciclev10001726m.g, Ciclev10002410m.g, Ciclev10028558m.g, Ciclev10007427m.g, Ciclev10022244m.g, Ciclev10009973m.g, Ciclev10032986m.g, Ciclev10002267m.g, Ciclev10014786m.g, Ciclev10010504m.g, Ciclev10024304m.g,
Ciclev10022295m.g, Ciclev10027485m.g, Ciclev10007873m.g, Ciclev10020006m.g, Ciclev10004403m.g, Ciclev10005680m.g, Ciclev10019371m.g, Ciclev10017300m.g, Ciclev10009494m.g, Ciclev10018342m.g, Ciclev10025811m.g, Ciclev10033481m.g, Ciclev10000138m.g, Ciclev10003769m.g, Ciclev10021162m.g, Ciclev10004468m.g, Ciclev10033177m.g, Ciclev10007191m.g, Ciclev10028159m.g, Ciclev10010586m.g, Ciclev10008865m.g, Ciclev10024112m.g, Ciclev10019126m.g, Ciclev10011822m.g, Ciclev10008599m.g,
Ciclev10014369m.g, Ciclev10005725m.g, Ciclev10010464m.g, Ciclev10020728m.g, Ciclev10026941m.g, Ciclev10028625m.g, Ciclev10010674m.g, Ciclev10013931m.g, Ciclev10033949m.g, Ciclev10021242m.g, Ciclev10021282m.g, Ciclev10021357m.g, Ciclev10025844m.g, Ciclev10012884m.g, Ciclev10017045m.g, Ciclev10011455m.g, Ciclev10022666m.g, Ciclev10030180m.g, Ciclev10001747m.g, Ciclev10002562m.g, Ciclev10004832m.g, Ciclev10003569m.g, Ciclev10022730m.g, Ciclev10010346m.g, Ciclev10028233m.g,
Ciclev10001420m.g, Ciclev10010989m.g, Ciclev10003375m.g, Ciclev10026506m.g, Ciclev10011195m.g, Ciclev10014219m.g, Ciclev10003838m.g, Ciclev10023013m.g, Ciclev10030482m.g, Ciclev10019374m.g, Ciclev10012029m.g, Ciclev10000756m.g, Ciclev10014440m.g, Ciclev10005311m.g, Ciclev10031276m.g, Ciclev10028677m.g, Ciclev10004660m.g, Ciclev10009016m.g, Ciclev10010680m.g, Ciclev10031799m.g, Ciclev10024979m.g, Ciclev10000110m.g, Ciclev10015142m.g, Ciclev10030168m.g, Ciclev10007360m.g,
Ciclev10025785m.g, Ciclev10015752m.g, Ciclev10008617m.g, Ciclev10000424m.g, Ciclev10030884m.g, Ciclev10024626m.g, Ciclev10027687m.g, Ciclev10006417m.g, Ciclev10019807m.g, Ciclev10024705m.g, Ciclev10001291m.g, Ciclev10027740m.g, Ciclev10033767m.g, Ciclev10023187m.g, Ciclev10026233m.g, Ciclev10001735m.g, Ciclev10013987m.g, Ciclev10023770m.g, Ciclev10018541m.g, Ciclev10029088m.g, Ciclev10003984m.g, Ciclev10023751m.g, Ciclev10012024m.g, Ciclev10028646m.g, Ciclev10025312m.g,
Ciclev10023601m.g, Ciclev10018517m.g, Ciclev10022138m.g, Ciclev10008932m.g, Ciclev10031463m.g, Ciclev10014002m.g, Ciclev10025695m.g, Ciclev10018577m.g, Ciclev10004272m.g, Ciclev10016269m.g, Ciclev10007183m.g, Ciclev10023366m.g, Ciclev10000469m.g, Ciclev10001534m.g, Ciclev10010643m.g, Ciclev10012836m.g, Ciclev10020663m.g, Ciclev10026364m.g, Ciclev10025417m.g, Ciclev10001782m.g, Ciclev10000622m.g, Ciclev10005057m.g, Ciclev10021880m.g, Ciclev10025906m.g, Ciclev10013834m.g,
Ciclev10031347m.g, Ciclev10026755m.g, Ciclev10031819m.g, Ciclev10032832m.g, Ciclev10025238m.g, Ciclev10032165m.g, Ciclev10010668m.g, Ciclev10012224m.g, Ciclev10019201m.g, Ciclev10023439m.g, Ciclev10030270m.g, Ciclev10008902m.g, Ciclev10028005m.g, Ciclev10025851m.g, Ciclev10016471m.g, Ciclev10026879m.g, Ciclev10013999m.g, Ciclev10032355m.g, Ciclev10020366m.g, Ciclev10011471m.g, Ciclev10019393m.g, Ciclev10026488m.g, Ciclev10006425m.g, Ciclev10028570m.g, Ciclev10009806m.g,
Ciclev10001159m.g, Ciclev10024689m.g, Ciclev10005791m.g, Ciclev10014005m.g, Ciclev10009553m.g, Ciclev10026909m.g, Ciclev10023809m.g, Ciclev10030779m.g, Ciclev10020604m.g, Ciclev10020816m.g, Ciclev10010755m.g, Ciclev10021784m.g, Ciclev10020527m.g, Ciclev10028138m.g, Ciclev10030452m.g, Ciclev10003371m.g, Ciclev10027888m.g, Ciclev10000325m.g, Ciclev10027101m.g, Ciclev10007069m.g, Ciclev10025446m.g, Ciclev10016280m.g, Ciclev10011731m.g, Ciclev10002110m.g, Ciclev10013480m.g,
Ciclev10033185m.g, Ciclev10010670m.g, Ciclev10011519m.g, Ciclev10006872m.g, Ciclev10010498m.g, Ciclev10026859m.g, Ciclev10023210m.g, Ciclev10004105m.g, Ciclev10004860m.g, Ciclev10010879m.g, Ciclev10005459m.g, Ciclev10008204m.g, Ciclev10017596m.g, Ciclev10013650m.g, Ciclev10029795m.g, Ciclev10022751m.g, Ciclev10001555m.g, Ciclev10013245m.g, Ciclev10033209m.g, Ciclev10025879m.g, Ciclev10018460m.g, Ciclev10010367m.g, Ciclev10007012m.g, Ciclev10014121m.g, Ciclev10001893m.g,
Ciclev10017911m.g, Ciclev10027973m.g, Ciclev10021606m.g, Ciclev10007639m.g, Ciclev10028168m.g, Ciclev10029085m.g, Ciclev10000407m.g, Ciclev10005640m.g, Ciclev10031564m.g, Ciclev10025364m.g, Ciclev10011697m.g, Ciclev10006738m.g, Ciclev10016519m.g, Ciclev10025130m.g, Ciclev10027546m.g, Ciclev10011864m.g, Ciclev10032668m.g, Ciclev10014096m.g, Ciclev10033671m.g, Ciclev10031159m.g, Ciclev10013980m.g, Ciclev10014852m.g, Ciclev10018506m.g, Ciclev10007763m.g, Ciclev10013338m.g,
Ciclev10023053m.g, Ciclev10025431m.g, Ciclev10022189m.g, Ciclev10025177m.g, Ciclev10006419m.g, Ciclev10002220m.g, Ciclev10030600m.g, Ciclev10033904m.g, Ciclev10003663m.g, Ciclev10015896m.g, Ciclev10030897m.g, Ciclev10014539m.g, Ciclev10033988m.g, Ciclev10001888m.g, Ciclev10010487m.g, Ciclev10023174m.g, Ciclev10013491m.g, Ciclev10013981m.g, Ciclev10031846m.g, Ciclev10002705m.g, Ciclev10018669m.g, Ciclev10024124m.g, Ciclev10023697m.g, Ciclev10021219m.g, Ciclev10001394m.g,
Ciclev10032005m.g, Ciclev10009228m.g, Ciclev10021773m.g, Ciclev10033935m.g, Ciclev10029689m.g, Ciclev10002714m.g, Ciclev10013444m.g, Ciclev10002624m.g, Ciclev10003144m.g, Ciclev10004297m.g, Ciclev10025265m.g, Ciclev10029097m.g, Ciclev10012835m.g, Ciclev10002884m.g, Ciclev10020539m.g, Ciclev10028392m.g, Ciclev10014003m.g, Ciclev10013498m.g, Ciclev10026971m.g, Ciclev10013615m.g, Ciclev10023027m.g, Ciclev10030127m.g, Ciclev10010479m.g, Ciclev10030661m.g, Ciclev10014449m.g,
Ciclev10021365m.g, Ciclev10004405m.g, Ciclev10024221m.g, Ciclev10009752m.g, Ciclev10018196m.g, Ciclev10033115m.g, Ciclev10024858m.g, Ciclev10007088m.g, Ciclev10007250m.g, Ciclev10031966m.g, Ciclev10013927m.g, Ciclev10003649m.g, Ciclev10023324m.g, Ciclev10023968m.g, Ciclev10004342m.g, Ciclev10002509m.g, Ciclev10003396m.g, Ciclev10004207m.g, Ciclev10027514m.g, Ciclev10019544m.g, Ciclev10014745m.g, Ciclev10010123m.g, Ciclev10003811m.g, Ciclev10005239m.g, Ciclev10025924m.g,
Ciclev10017414m.g, Ciclev10032601m.g, Ciclev10004101m.g, Ciclev10001407m.g, Ciclev10006998m.g, Ciclev10002915m.g, Ciclev10028181m.g, Ciclev10003525m.g, Ciclev10003166m.g, Ciclev10020882m.g, Ciclev10015165m.g, Ciclev10005309m.g, Ciclev10018133m.g, Ciclev10024074m.g, Ciclev10011953m.g, Ciclev10002300m.g, Ciclev10007243m.g, Ciclev10027076m.g, Ciclev10002949m.g, Ciclev10007983m.g, Ciclev10011220m.g, Ciclev10024921m.g, Ciclev10017747m.g, Ciclev10032489m.g, Ciclev10002193m.g,
Ciclev10022186m.g, Ciclev10028251m.g, Ciclev10006586m.g, Ciclev10017233m.g, Ciclev10027983m.g, Ciclev10015613m.g, Ciclev10011044m.g, Ciclev10025884m.g, Ciclev10003193m.g, Ciclev10017226m.g, Ciclev10032327m.g, Ciclev10001403m.g, Ciclev10024853m.g, Ciclev10023657m.g, Ciclev10010297m.g, Ciclev10003855m.g, Ciclev10030082m.g, Ciclev10018474m.g, Ciclev10014409m.g, Ciclev10002010m.g, Ciclev10022568m.g, Ciclev10010197m.g, Ciclev10004243m.g, Ciclev10009159m.g, Ciclev10026665m.g,
Ciclev10019479m.g, Ciclev10033038m.g, Ciclev10031954m.g, Ciclev10010605m.g, Ciclev10003249m.g, Ciclev10025535m.g, Ciclev10028008m.g, Ciclev10001818m.g, Ciclev10002028m.g, Ciclev10017377m.g, Ciclev10026907m.g, Ciclev10018424m.g, Ciclev10022665m.g, Ciclev10021489m.g, Ciclev10018699m.g, Ciclev10020128m.g, Ciclev10018536m.g, Ciclev10017058m.g, Ciclev10009942m.g, Ciclev10032099m.g, Ciclev10023704m.g, Ciclev10002927m.g, Ciclev10019301m.g, Ciclev10027228m.g, Ciclev10019750m.g,
Ciclev10019173m.g, Ciclev10024200m.g, Ciclev10009607m.g, Ciclev10011197m.g, Ciclev10027422m.g, Ciclev10004265m.g, Ciclev10007101m.g, Ciclev10010736m.g, Ciclev10012457m.g, Ciclev10005422m.g, Ciclev10017907m.g, Ciclev10006402m.g, Ciclev10018516m.g, Ciclev10015919m.g, Ciclev10017785m.g, Ciclev10013478m.g, Ciclev10031901m.g, Ciclev10031630m.g, Ciclev10033283m.g, Ciclev10028956m.g, Ciclev10012646m.g, Ciclev10032722m.g, Ciclev10010364m.g, Ciclev10008969m.g, Ciclev10031526m.g,
Ciclev10003847m.g, Ciclev10005027m.g, Ciclev10018345m.g, Ciclev10001480m.g, Ciclev10000434m.g, Ciclev10015229m.g, Ciclev10010192m.g, Ciclev10027654m.g, Ciclev10033589m.g, Ciclev10022906m.g, Ciclev10003776m.g, Ciclev10020524m.g, Ciclev10020812m.g, Ciclev10010773m.g, Ciclev10005382m.g, Ciclev10015281m.g, Ciclev10010555m.g, Ciclev10001691m.g, Ciclev10024809m.g, Ciclev10003928m.g, Ciclev10008142m.g, Ciclev10000276m.g, Ciclev10018880m.g, Ciclev10013657m.g, Ciclev10024894m.g,
Ciclev10020162m.g, Ciclev10011989m.g, Ciclev10000566m.g, Ciclev10031490m.g, Ciclev10005821m.g, Ciclev10008189m.g, Ciclev10014282m.g, Ciclev10026022m.g, Ciclev10011508m.g, Ciclev10028014m.g, Ciclev10030641m.g, Ciclev10026201m.g, Ciclev10003532m.g, Ciclev10027465m.g, Ciclev10011843m.g, Ciclev10014902m.g, Ciclev10031852m.g, Ciclev10013352m.g, Ciclev10001413m.g, Ciclev10026981m.g, Ciclev10030920m.g, Ciclev10026797m.g, Ciclev10011871m.g, Ciclev10021854m.g, Ciclev10011000m.g,
Ciclev10013961m.g, Ciclev10027100m.g, Ciclev10003123m.g, Ciclev10030362m.g, Ciclev10012928m.g, Ciclev10003801m.g, Ciclev10027735m.g, Ciclev10007119m.g, Ciclev10010827m.g, Ciclev10029124m.g, Ciclev10026199m.g, Ciclev10000136m.g, Ciclev10031727m.g, Ciclev10015547m.g, Ciclev10012194m.g, Ciclev10032762m.g, Ciclev10008401m.g, Ciclev10014865m.g, Ciclev10003783m.g, Ciclev10014625m.g, Ciclev10005229m.g, Ciclev10029643m.g, Ciclev10030758m.g, Ciclev10019565m.g, Ciclev10007992m.g,
Ciclev10017282m.g, Ciclev10030004m.g, Ciclev10016284m.g, Ciclev10008150m.g, Ciclev10022273m.g, Ciclev10023318m.g, Ciclev10025550m.g, Ciclev10018182m.g, Ciclev10023498m.g, Ciclev10005185m.g, Ciclev10027641m.g, Ciclev10012277m.g, Ciclev10003125m.g, Ciclev10014524m.g, Ciclev10001042m.g, Ciclev10010383m.g, Ciclev10019373m.g, Ciclev10012312m.g, Ciclev10019633m.g, Ciclev10003910m.g, Ciclev10005242m.g, Ciclev10005299m.g, Ciclev10024670m.g, Ciclev10002384m.g, Ciclev10009963m.g,
Ciclev10021875m.g, Ciclev10028412m.g, Ciclev10033330m.g, Ciclev10016575m.g, Ciclev10022148m.g, Ciclev10021520m.g, Ciclev10003025m.g, Ciclev10024012m.g, Ciclev10004957m.g, Ciclev10001174m.g, Ciclev10005649m.g, Ciclev10004106m.g, Ciclev10011119m.g, Ciclev10033550m.g, Ciclev10016218m.g, Ciclev10015356m.g, Ciclev10013761m.g, Ciclev10022115m.g, Ciclev10033489m.g, Ciclev10014716m.g, Ciclev10013231m.g, Ciclev10004304m.g, Ciclev10004554m.g, Ciclev10028790m.g, Ciclev10012551m.g,
Ciclev10019416m.g, Ciclev10025882m.g, Ciclev10020379m.g, Ciclev10028578m.g, Ciclev10004434m.g, Ciclev10021329m.g, Ciclev10002618m.g, Ciclev10001623m.g, Ciclev10013828m.g, Ciclev10003019m.g, Ciclev10001158m.g, Ciclev10029397m.g, Ciclev10020317m.g, Ciclev10016491m.g, Ciclev10007444m.g, Ciclev10032229m.g, Ciclev10029873m.g, Ciclev10026771m.g, Ciclev10013416m.g, Ciclev10030602m.g, Ciclev10011862m.g, Ciclev10017882m.g, Ciclev10014304m.g, Ciclev10000271m.g, Ciclev10024953m.g,
Ciclev10000571m.g, Ciclev10009264m.g, Ciclev10022297m.g, Ciclev10031594m.g, Ciclev10019027m.g, Ciclev10006352m.g, Ciclev10000079m.g, Ciclev10026635m.g, Ciclev10020727m.g, Ciclev10032885m.g, Ciclev10030065m.g, Ciclev10026487m.g, Ciclev10005507m.g, Ciclev10010211m.g, Ciclev10019042m.g, Ciclev10003849m.g, Ciclev10017558m.g, Ciclev10020718m.g, Ciclev10008539m.g, Ciclev10012116m.g, Ciclev10016422m.g, Ciclev10017662m.g, Ciclev10025676m.g, Ciclev10033826m.g
